A KEGG organism pathway
Organism: Endosymbiont of unidentified scaly snail isolate Monju (Prokaryotes > Bacteria > other Gammaproteobacteria > unclassified Gammaproteobacteria)
The steps and any description are KEGG's general ones. This genome's genes are matched to them by orthology.

Reaction sequence 1
Step 1: 3-Phospho-D-glycerate => 3-Phosphonooxypyruvate. 3-Phospho-D-glycerate + NAD+ <=> 3-Phosphonooxypyruvate + NADH + H+ (R01513, EC 1.1.1.95). Catalysed by D-3-phosphoglycerate dehydrogenase / 2-oxoglutarate reductase: serA (EBS_1050).
Step 2: 3-Phosphonooxypyruvate => O-Phospho-L-serine. O-Phospho-L-serine + 2-Oxoglutarate <=> 3-Phosphonooxypyruvate + L-Glutamate (R04173, EC 2.6.1.52). Catalysed by phosphoserine aminotransferase: serC (EBS_1049).
Step 3: O-Phospho-L-serine => L-Serine. O-Phospho-L-serine + H2O <=> L-Serine + Orthophosphate (R00582, EC 3.1.3.3). Catalysed by phosphoserine phosphatase: serB (EBS_2124).

Reaction sequence 2 (genes listed for only part of it)
Step 1: Glycine => L-Serine. 5,10-Methylenetetrahydrofolate + Glycine + H2O <=> Tetrahydrofolate + L-Serine (R00945, EC 2.1.2.1). Catalysed by glycine hydroxymethyltransferase: glyA (EBS_0765).
Step 2: L-Serine => Hydroxypyruvate. L-Serine + Glyoxylate <=> Hydroxypyruvate + Glycine (R00588, EC 2.6.1.45). Catalysed by alanine-glyoxylate transaminase / serine-glyoxylate transaminase / serine-pyruvate transaminase: EBS_0809.
Step 3: Hydroxypyruvate => D-Glycerate. D-Glycerate + NAD+ <=> Hydroxypyruvate + NADH + H+ (R01388, EC 1.1.1.29). Catalysed by glycerate dehydrogenase: hprA (EBS_1996).
Step 4: D-Glycerate => 2-Phospho-D-glycerate. Reaction R08572. No gene is listed for this step.
Step 5: 2-Phospho-D-glycerate <=> Phosphoenolpyruvate. 2-Phospho-D-glycerate <=> Phosphoenolpyruvate + H2O (R00658, EC 4.2.1.11). Catalysed by enolase 1/2/3: eno (EBS_1336).
Step 6: Phosphoenolpyruvate => Oxaloacetate. Orthophosphate + Oxaloacetate <=> H2O + Phosphoenolpyruvate + CO2 (R00345, EC 4.1.1.31). Catalysed by phosphoenolpyruvate carboxylase: ppc (EBS_1603).
Step 7: Oxaloacetate => (S)-Malate. (S)-Malate + NAD+ <=> Oxaloacetate + NADH + H+ (R00342, EC 1.1.1.37). Catalysed by malate dehydrogenase: mDH2 (EBS_2362).
Step 8: (S)-Malate => L-Malyl-CoA. Reaction R01256. No gene is listed for this step.
Step 9: L-Malyl-CoA => Glyoxylate. Reaction R00473. No gene is listed for this step.
Step 10: Glyoxylate => Glycine. Reaction R00588 (EBS_0809), as in step 2 of reaction sequence 2.

Reaction sequence 3 (genes listed for only part of it)
Step 1: D-Ribulose 5-phosphate + Formaldehyde => D-arabino-Hex-3-ulose 6-phosphate. Reaction R05338. No gene is listed for this step.
Step 2: D-arabino-Hex-3-ulose 6-phosphate => D-Fructose 6-phosphate. Reaction R05339. No gene is listed for this step.
Step 3: D-Fructose 6-phosphate => D-Fructose 1,6-bisphosphate. ATP + D-Fructose 6-phosphate <=> ADP + D-Fructose 1,6-bisphosphate (R00756, EC 2.7.1.11). Catalysed by ATP-dependent phosphofructokinase / diphosphate-dependent phosphofructokinase: pfk (EBS_0120).
Step 4: D-Fructose 1,6-bisphosphate <=> D-Glyceraldehyde 3-phosphate. D-Fructose 1,6-bisphosphate <=> Glycerone phosphate + D-Glyceraldehyde 3-phosphate (R01068, EC 4.1.2.13). Catalysed by fructose-bisphosphate aldolase, class II: fbaA (EBS_1881).

Further reactions
Coenzyme M 7-mercaptoheptanoylthreonine-phosphate heterodisulfide => Coenzyme B + Coenzyme M. Coenzyme B + Coenzyme M + 2 Oxidized ferredoxin <=> Coenzyme M 7-mercaptoheptanoylthreonine-phosphate heterodisulfide + 2 Reduced ferredoxin + 2 H+ (R11931, EC 1.8.7.3). Catalysed by heterodisulfide reductase subunit B2: hdrB (EBS_2145); heterodisulfide reductase subunit C2: hdrC (EBS_2144).
Coenzyme M 7-mercaptoheptanoylthreonine-phosphate heterodisulfide => Coenzyme B + Coenzyme M. Coenzyme B + Coenzyme M + 2 Coenzyme F420 + 2 Reduced ferredoxin + 2 H+ <=> Coenzyme M 7-mercaptoheptanoylthreonine-phosphate heterodisulfide + 2 Reduced coenzyme F420 + 2 Oxidized ferredoxin (R11928, EC 1.8.98.4). Catalysed by heterodisulfide reductase subunit B2: hdrB; heterodisulfide reductase subunit C2: hdrC.
Coenzyme M 7-mercaptoheptanoylthreonine-phosphate heterodisulfide => Coenzyme B + Coenzyme M. Coenzyme B + Coenzyme M + 2 Reduced ferredoxin + 2 H+ <=> Coenzyme M 7-mercaptoheptanoylthreonine-phosphate heterodisulfide + 2 Oxidized ferredoxin + 2 Hydrogen (R11943, EC 1.8.98.5). Catalysed by heterodisulfide reductase subunit B2: hdrB; heterodisulfide reductase subunit C2: hdrC.
Coenzyme M 7-mercaptoheptanoylthreonine-phosphate heterodisulfide => Coenzyme B + Coenzyme M. Coenzyme B + Coenzyme M + 2 Reduced ferredoxin + 2 CO2 + 2 H+ <=> Coenzyme M 7-mercaptoheptanoylthreonine-phosphate heterodisulfide + 2 Oxidized ferredoxin + 2 Formate (R11944, EC 1.8.98.6). Catalysed by heterodisulfide reductase subunit B2: hdrB; heterodisulfide reductase subunit C2: hdrC.
Acetate <=> Acetyl-CoA. ATP + Acetate + CoA <=> AMP + Diphosphate + Acetyl-CoA (R00235, EC 6.2.1.1). Catalysed by acetyl-CoA synthetase: acs (EBS_1836).
(2R)-3-Sulfolactate => 3-Sulfopyruvate. (2R)-3-Sulfolactate + NAD+ <=> 3-Sulfopyruvate + NADH + H+ (R07136, EC 1.1.1.37). Catalysed by malate dehydrogenase: mDH2.
L-Serine => 5,10-Methylenetetrahydromethanopterin. L-Serine + 5,6,7,8-Tetrahydromethanopterin <=> 5,10-Methylenetetrahydromethanopterin + Glycine + H2O (R09099, EC 2.1.2.1). Catalysed by glycine hydroxymethyltransferase: glyA.
2-Phospho-D-glycerate <=> 3-Phospho-D-glycerate (R01518, EC 5.4.2.12). Catalysed by 2,3-bisphosphoglycerate-independent phosphoglycerate mutase: EBS_0053.

Compounds on the reference map, across all species
CO2; Pyruvate; Acetyl-CoA; Acetate; Oxaloacetate; Glycine; Glyoxylate; Formate; L-Serine; Formaldehyde; Phosphoenolpyruvate; L-Tyrosine; D-Fructose 6-phosphate; Tetrahydrofolate; Glycerone phosphate; D-Glyceraldehyde 3-phosphate; Methanol; 5,10-Methylenetetrahydrofolate; (S)-Malate; Hydroxypyruvate; Glycerone; 3-Phospho-D-glycerate; D-Ribulose 5-phosphate; Methylamine; Acetyl phosphate; D-Xylulose 5-phosphate; CO; D-Glycerate; 2-Oxoadipate; D-Fructose 1,6-bisphosphate; Tyramine; Dimethylamine; Trimethylamine; Sulfoacetaldehyde; 2-Phospho-D-glycerate; Methanofuran; Coenzyme F420; Formylmethanofuran; O-Phospho-L-serine; S-Formylglutathione; N-Methyl-L-glutamate; Reduced coenzyme F420; Trimethylamine N-oxide; 5,6,7,8-Tetrahydromethanopterin; 5-Formyl-5,6,7,8-tetrahydromethanopterin; Methane; 3-Phosphonooxypyruvate; Coenzyme M; 2-(Methylthio)ethanesulfonate; 5,10-Methenyltetrahydromethanopterin; L-Malyl-CoA; 5,10-Methylenetetrahydromethanopterin; 5-Methyl-5,6,7,8-tetrahydromethanopterin; Coenzyme B; 5-Amino-6-(1-D-ribitylamino)uracil; Coenzyme M 7-mercaptoheptanoylthreonine-phosphate heterodisulfide; 3-Sulfopyruvate; D-arabino-Hex-3-ulose 6-phosphate; (2R)-O-Phospho-3-sulfolactate; (2R)-3-Sulfolactate; S-(Hydroxymethyl)glutathione; (R)-(Homo)2-citrate; 2-Oxopimelate; 2-Oxosuberate; 7-Oxoheptanoic acid; 7-Mercaptoheptanoic acid; 7-Mercaptoheptanoylthreonine; (-)-threo-Iso(homo)2-citrate; (R)-(Homo)3-citrate; (-)-threo-Iso(homo)3-citrate; 5-Methyl-H4SPT; Tetrahydrosarcinapterin; Coenzyme F420-3; Coenzyme F420-1; Coenzyme F420-0; 7,8-Didemethyl-8-hydroxy-5-deazariboflavin; (2S)-Lactyl-2-diphospho-5'-guanosine; (2S)-2-Phospholactate; cis-(Homo)2-aconitate; cis-(Homo)3-aconitate; gamma-Glutamyltyramine; (5-Formylfuran-3-yl)methyl phosphate; [5-(Aminomethyl)furan-3-yl]methyl phosphate; [5-(Aminomethyl)furan-3-yl]methyl diphosphate; (4-{4-[2-(gamma-L-Glutamylamino)ethyl]phenoxymethyl}furan-2-yl)methanamine; 5-Amino-5-(4-hydroxybenzyl)-6-(D-ribitylimino)-5,6-dihydrouracil; Dehydro coenzyme F420-0; Enolpyruvoyl-2-diphospho-5'-guanosine

This pathway is Methane metabolism - Endosymbiont of unidentified scaly snail isolate Monju.
KEGG pathway enm00680
Class: Metabolism > Energy metabolism

Methane is metabolized principally by methanotrophs and methanogens in the global carbon cycle. Methanotrophs consume methane as the only source of carbon, while methanogens produce methane as a metabolic byproduct. Methylotrophs, which are microorganisms that can obtain energy for growth by oxidizing one-carbon compounds, such as methanol and methane, are situated between methanotrophs and methanogens. Methanogens can obtain energy for growth by converting a limited number of substrates to methane under anaerobic conditions. Three types of methanogenic pathways are known: CO2 to methane, methanol to methane, and acetate to methane. Methanogens use 2-mercaptoethanesulfonate (CoM; coenzyme M) as the terminal methyl carrier in methanogenesis and have four enzymes for CoM biosynthesis. Coenzyme B-Coenzyme M heterodisulfide reductase (Hdr), requiring for the final reaction steps of methanogenic pathway, is divided into two types: cytoplasmic HdrABC in most methanogens and membrane-bound HdrED in Methanosarcina species. In methanotrophs and methyltrophs methane is oxidized to form formaldehyde, which is at the diverging point for further oxidation to CO2 for energy source and assimilation for biosynthesis. There are three pathways that convert formaldehyde to C2 or C3 compounds: serine pathway, ribulose monophosphate pathway, and xylulose monophosphate pathway. The first two pathways are found in prokaryotes and the third is found in yeast. As a special case of methylotrophs, various amines can be used as carbon sources in trimethylamine metabolism.

Modules complete in this genome
Serine biosynthesis, glycerate-3P => serine (M00020)

Related pathways
Glycolysis / Gluconeogenesis; Pentose phosphate pathway; Glycine, serine and threonine metabolism; Lysine biosynthesis; Glyoxylate and dicarboxylate metabolism; Other carbon fixation pathways; Riboflavin metabolism; Folate biosynthesis; Nitrogen metabolism; Sulfur metabolism
